Methylamine degradation in Amycolatopsis thailandensis

Class: One-carbon metabolism. Proteins placed by automatic annotation (unreviewed entries).

Other members. Genes: CFP71_23555 (A0A229S031)
